Organism: Aureimonas fodinaquatilis. Proteins placed by automatic annotation (unreviewed entries).

Member: anhydro-N-acetylmuramic acid kinase (EC 2.7.1.170). Genes: anmK (FPY71_11700, A0A5B0DYL4)
  1,6-anhydro-N-acetyl-beta-muramate + ATP + H2O = N-acetyl-D-muramate 6-phosphate + ADP + H(+) [RHEA:24952]

Pathway: peptidoglycan recycling (cell wall biogenesis) in Aureimonas fodinaquatilis.
